Photosynthesis > photophosphorylation > photosystem II > photosynthetic acclimation > non-photochemical quenching (NPQ) > qE/qZ-type quenching > pH-sensor protein (PsbS)
Petunia axillaris, MapMan bin assignment (PLAZA 5.0)

Identifier: 1.1.1.5.3.1.1
Parent bin: Photosynthesis > photophosphorylation > photosystem II > photosynthetic acclimation > non-photochemical quenching (NPQ) > qE/qZ-type quenching

Genes assigned to this bin (1):
- Peaxi162Scf00051g00910
